Pathway: Base excision repair - Staphylococcus pettenkoferi
KEGG pathway spet03410
Organism: Staphylococcus pettenkoferi (Prokaryotes > Bacteria > Bacilli > Staphylococcus)
Projected from a reference pathway through KEGG orthologs, so not all of it need apply to this organism.
Class: Genetic Information Processing > Replication and repair

Genes
nth (CEP67_01815): endonuclease III [K10773; EC 3.2.2.-, 4.2.99.18]
CEP67_09910: uracil-DNA glycosylase [K03648; EC 3.2.2.27]
mutY (CEP67_03775): A/G-specific adenine glycosylase [K03575; EC 3.2.2.31]
CEP67_05620: DNA-3-methyladenine glycosylase [K03652; EC 3.2.2.21]
CEP67_08405: DNA-3-methyladenine glycosylase 2 family protein [K01247; EC 3.2.2.21]
CEP67_02795: DNA-3-methyladenine glycosylase I [K01246; EC 3.2.2.20]
CEP67_02260: deoxyribonuclease IV [K01151; EC 3.1.21.2]
CEP67_02915: DNA polymerase I [K02335; EC 2.7.7.7]
recJ (CEP67_02650): single-stranded-DNA-specific exonuclease RecJ [K07462; EC 3.1.-.-]
ligA (CEP67_03960): NAD-dependent DNA ligase LigA [K01972; EC 6.5.1.2]
